Organism: Gordonia neofelifaecis NRRL B-59395. Proteins placed by automatic annotation (unreviewed entries).

Sub-pathway: L-seryl-tRNA(Sec) from L-serine and tRNA(Sec)
Step 1 of 1: serine--tRNA ligase (EC 6.1.1.11). Genes: serS (SCNU_15384, F1YMJ2)
  tRNA(Sec) + L-serine + ATP = L-seryl-tRNA(Sec) + AMP + diphosphate + H(+) [RHEA:42580]
  tRNA(Ser) + L-serine + ATP = L-seryl-tRNA(Ser) + AMP + diphosphate + H(+) [RHEA:12292]

Sub-pathway: selenocysteinyl-tRNA(Sec) from L-seryl-tRNA(Sec) (bacterial route)
Step 1 of 1: L-seryl-tRNA(Sec) selenium transferase (EC 2.9.1.1). Genes: selA (SCNU_00610, F1YEK0)
  L-seryl-tRNA(Sec) + selenophosphate + H(+) = L-selenocysteinyl-tRNA(Sec) + phosphate [RHEA:22728]

Pathway: selenocysteinyl-tRNA(Sec) biosynthesis (aminoacyl-trna biosynthesis) in Gordonia neofelifaecis NRRL B-59395.
